Protoporphyrin-IX biosynthesis in Xenorhabdus cabanillasii

Class: Porphyrin-containing compound metabolism. Proteins placed by automatic annotation (unreviewed entries).

Sub-pathway: 5-aminolevulinate from L-glutamyl-tRNA(Glu)
Step 1 of 2: glutamyl-tRNA reductase (EC 1.2.1.70). Genes: hemA (BDD26_3323, A0A3D9UJ42)
  (S)-4-amino-5-oxopentanoate + tRNA(Glu) + NADP(+) = L-glutamyl-tRNA(Glu) + NADPH + H(+) [RHEA:12344]
Step 2 of 2: glutamate-1-semialdehyde 2,1-aminomutase (EC 5.4.3.8). Genes: hemL (BDD26_2085, A0A3D9UCU8)
  (S)-4-amino-5-oxopentanoate = 5-aminolevulinate [RHEA:14265]

Sub-pathway: coproporphyrinogen-III from 5-aminolevulinate
Step 1 of 4: porphobilinogen synthase (EC 4.2.1.24). Genes: BDD26_1832 (A0A3D9UM73)
  2 5-aminolevulinate = porphobilinogen + 2 H2O + H(+) [RHEA:24064]
Step 2 of 4: hydroxymethylbilane synthase (EC 2.5.1.61). Genes: hemC (BDD26_0298, A0A3D9U8G5)
  4 porphobilinogen + H2O = hydroxymethylbilane + 4 NH4(+) [RHEA:13185]
Step 3 of 4: uroporphyrinogen-III synthase (EC 4.2.1.75). Genes: BDD26_0297 (A0A3D9U980)
  hydroxymethylbilane = uroporphyrinogen III + H2O [RHEA:18965]
Step 4 of 4: uroporphyrinogen decarboxylase (EC 4.1.1.37). Genes: hemE (BDD26_1542, A0A3D9UEQ3)
  uroporphyrinogen III + 4 H(+) = coproporphyrinogen III + 4 CO2 [RHEA:19865]

Sub-pathway: protoporphyrinogen-IX from coproporphyrinogen-III (AdoMet route)
Step 1 of 1: coproporphyrinogen dehydrogenase (EC 1.3.98.3). Genes: BDD26_1374 (A0A3D9UPS2)
  coproporphyrinogen III + 2 S-adenosyl-L-methionine = protoporphyrinogen IX + 2 5'-deoxyadenosine + 2 L-methionine + 2 CO2 [RHEA:15425]

Sub-pathway: protoporphyrinogen-IX from coproporphyrinogen-III (O2 route)
Step 1 of 1: coproporphyrinogen oxidase (EC 1.3.3.3). Genes: hemF (BDD26_2367, A0A3D9UDK7)
  coproporphyrinogen III + O2 + 2 H(+) = protoporphyrinogen IX + 2 CO2 + 2 H2O [RHEA:18257]

Sub-pathway: protoporphyrin-IX from protoporphyrinogen-IX
Step 1 of 1: protoporphyrinogen IX dehydrogenase (quinone) (EC 1.3.5.3). Genes: hemG (BDD26_0905, A0A3D9UI33)
  protoporphyrinogen IX + 3 a ubiquinone = protoporphyrin IX + 3 a ubiquinol [RHEA:63936]
  protoporphyrinogen IX + 3 a menaquinone = protoporphyrin IX + 3 a menaquinol [RHEA:27409]
  protoporphyrinogen IX + 3 a quinone = protoporphyrin IX + 3 a quinol [RHEA:65032]
